Organism: Mus musculus (translated from human by orthology)
Evidence: text mining, prediction, high-throughput screens or automatic expansion of pathway diagrams; not curated as such by hand

Text-mined or predicted regulation:
Transcription factors without a cited paper, each regulates transcription of [this gene product]: Cebpa, Egr1, Hnf4a [PAZAR, DoRothEA confidence D]; Ets1 [HOCOMOCO, JASPAR, PAZAR, DoRothEA confidence C]

Target: Zfp626
Identifier: A0A0U1RQ84